# SapurV1A.0608s0240 targets

Organism: Salix purpurea
Source: PlantRegMap
Method: promoter motif matches that lie in conserved elements or pass the FunTFBS conservation filter

Targets with a functional binding site (FunTFBS) (14):
SapurV1A.0557s0160, SapurV1A.0517s0090, SapurV1A.0117s0030, SapurV1A.2117s0020, SapurV1A.0649s0050, SapurV1A.0960s0110, SapurV1A.0900s0060, SapurV1A.2912s0010, SapurV1A.0041s0530, SapurV1A.0487s0290, SapurV1A.0153s0470, SapurV1A.0072s0430, SapurV1A.1145s0070, SapurV1A.0236s0140

Targets with a motif in a conserved element (37):
SapurV1A.0123s0420, SapurV1A.0110s0170, SapurV1A.0143s0110, SapurV1A.0035s0220, SapurV1A.0002s0580, SapurV1A.0711s0110, SapurV1A.0008s0610, SapurV1A.0077s0560, SapurV1A.0025s0370, SapurV1A.1888s0030, SapurV1A.0843s0040, SapurV1A.0237s0130, SapurV1A.0093s0330, SapurV1A.0186s0400, SapurV1A.0351s0110, SapurV1A.0958s0150, SapurV1A.0502s0110, SapurV1A.0002s0330, SapurV1A.0003s0010, SapurV1A.0041s0490, SapurV1A.1228s0020, SapurV1A.0739s0060, SapurV1A.0172s0240, SapurV1A.0435s0120, SapurV1A.0040s0040,
SapurV1A.0071s0090, SapurV1A.0321s0140, SapurV1A.0541s0030, SapurV1A.0442s0240, SapurV1A.0133s0170, SapurV1A.0022s0140, SapurV1A.1112s0060, SapurV1A.0122s0440, SapurV1A.0640s0120, SapurV1A.0147s0060, SapurV1A.0493s0220, SapurV1A.0266s0040
